L-proline biosynthesis in Acetobacter persici

Class: Amino-acid biosynthesis. Proteins placed by automatic annotation (unreviewed entries).

Sub-pathway: L-glutamate 5-semialdehyde from L-glutamate
Step 1 of 2: glutamate 5-kinase (EC 2.7.2.11). Genes: proB (DmAi_09120, A0A6V8I5J3)
  L-glutamate + ATP = L-glutamyl 5-phosphate + ADP [RHEA:14877]
Step 2 of 2: glutamate-5-semialdehyde dehydrogenase (EC 1.2.1.41). Genes: proA (DmAi_13090, A0A6V8I6T1)
  L-glutamate 5-semialdehyde + phosphate + NADP(+) = L-glutamyl 5-phosphate + NADPH + H(+) [RHEA:19541]

Sub-pathway: L-proline from L-glutamate 5-semialdehyde
Step 1 of 1: pyrroline-5-carboxylate reductase (EC 1.5.1.2). Genes: proC (DmAi_20860, A0A6V8IAB7)
  L-proline + NAD(+) = (S)-1-pyrroline-5-carboxylate + NADH + 2 H(+) [RHEA:14105]
  L-proline + NADP(+) = (S)-1-pyrroline-5-carboxylate + NADPH + 2 H(+) [RHEA:14109]
